Clusters of the STRING functional association network
Organism: Methanothermococcus thermolithotrophicus DSM 2095

Mixed, incl. ThiF family, and Taxis: GCA_000376965_00323, GCA_000376965_00708, GCA_000376965_00709, GCA_000376965_01370, GCA_000376965_01371
Mostly uncharacterized, incl. Sulfurtransferase TusA, and Carbohydrate kinase: GCA_000376965_00240, GCA_000376965_00241, GCA_000376965_00242, GCA_000376965_00243, GCA_000376965_00335, GCA_000376965_00361, GCA_000376965_00362, GCA_000376965_00363, GCA_000376965_00364, GCA_000376965_00365, GCA_000376965_00366, GCA_000376965_00528, GCA_000376965_00530, GCA_000376965_00531, GCA_000376965_01131, GCA_000376965_01134, GCA_000376965_01135, GCA_000376965_01136, GCA_000376965_01186, GCA_000376965_01187, GCA_000376965_01189
Mixed, incl. Sulfurtransferase TusA, and Carbohydrate kinase: GCA_000376965_00335, GCA_000376965_00361, GCA_000376965_00362, GCA_000376965_00363, GCA_000376965_00364, GCA_000376965_00365, GCA_000376965_00366, GCA_000376965_01131, GCA_000376965_01134, GCA_000376965_01135, GCA_000376965_01136, GCA_000376965_01186, GCA_000376965_01187, GCA_000376965_01189
Mixed, incl. Carbohydrate kinase, and OB-fold nucleic acid binding domain: GCA_000376965_00361, GCA_000376965_00362, GCA_000376965_00363, GCA_000376965_00364, GCA_000376965_00365, GCA_000376965_00366
Mixed, incl. Sulfurtransferase TusA, and Base-excision repair: GCA_000376965_01131, GCA_000376965_01134, GCA_000376965_01135, GCA_000376965_01136, GCA_000376965_01186, GCA_000376965_01187, GCA_000376965_01189
Mostly uncharacterized, incl. Chromosome, and PAC2 family: GCA_000376965_00015, GCA_000376965_00048, GCA_000376965_00049, GCA_000376965_00051, GCA_000376965_00052, GCA_000376965_00053, GCA_000376965_00054, GCA_000376965_00368, GCA_000376965_00370, GCA_000376965_00371, GCA_000376965_00373, GCA_000376965_00563, GCA_000376965_01352, GCA_000376965_01353, GCA_000376965_01354, GCA_000376965_01428
Mostly uncharacterized, incl. Chromosome, and PAC2 family: GCA_000376965_00015, GCA_000376965_00048, GCA_000376965_00049, GCA_000376965_00051, GCA_000376965_00052, GCA_000376965_00053, GCA_000376965_00054, GCA_000376965_00368, GCA_000376965_00370, GCA_000376965_00371, GCA_000376965_00373
Mixed, incl. Chromosome, and PAC2 family: GCA_000376965_00015, GCA_000376965_00053, GCA_000376965_00368, GCA_000376965_00370, GCA_000376965_00371
Citrate cycle (TCA cycle): GCA_000376965_00152, GCA_000376965_00466, GCA_000376965_01071, GCA_000376965_01283, GCA_000376965_01306
Mixed, incl. Queuine tRNA-ribosyltransferase, and Serine/threonine-protein kinase: GCA_000376965_00048, GCA_000376965_00049, GCA_000376965_00051, GCA_000376965_00052, GCA_000376965_00054
Mixed, incl. Core histone H2A/H2B/H3/H4, and DNA strand exchange activity: GCA_000376965_00563, GCA_000376965_01352, GCA_000376965_01353, GCA_000376965_01354, GCA_000376965_01428
4-hydroxyproline metabolic process, and Prenyltransferase activity: GCA_000376965_00059, GCA_000376965_00348, GCA_000376965_00382, GCA_000376965_01216, GCA_000376965_01254
Mixed, incl. TFIIE alpha subunit, and Ribonucleoprotein complex assembly: GCA_000376965_01229, GCA_000376965_01680, GCA_000376965_01681, GCA_000376965_01684, GCA_000376965_01685
Mixed, incl. Bacterial transferase hexapeptide (six repeats), and Carbon fixation: GCA_000376965_00146, GCA_000376965_00147, GCA_000376965_00154, GCA_000376965_00580, GCA_000376965_00581, GCA_000376965_00666, GCA_000376965_00671, GCA_000376965_00674, GCA_000376965_01267, GCA_000376965_01268, GCA_000376965_01269, GCA_000376965_01270
Mixed, incl. Hexapeptide repeat of succinyl-transferase, and Hydrogen sulfide metabolic process: GCA_000376965_00154, GCA_000376965_01267, GCA_000376965_01268, GCA_000376965_01269, GCA_000376965_01270
Mostly uncharacterized, incl. Helicase activity, and Serine protease: GCA_000376965_00001, GCA_000376965_00168, GCA_000376965_00169, GCA_000376965_00170, GCA_000376965_00171, GCA_000376965_00174, GCA_000376965_00175, GCA_000376965_00274, GCA_000376965_00277, GCA_000376965_00279, GCA_000376965_00307, GCA_000376965_00308, GCA_000376965_00457, GCA_000376965_00726, GCA_000376965_00727, GCA_000376965_00811, GCA_000376965_01338, GCA_000376965_01695, GCA_000376965_01696, GCA_000376965_01697, GCA_000376965_01698, GCA_000376965_01699, GCA_000376965_01701
Mixed, incl. Serine protease, and HI0933-like protein: GCA_000376965_00307, GCA_000376965_00308, GCA_000376965_00457, GCA_000376965_00811, GCA_000376965_01695, GCA_000376965_01696, GCA_000376965_01697, GCA_000376965_01698, GCA_000376965_01699, GCA_000376965_01701
Mixed, incl. Serine protease, and DNA alkylation: GCA_000376965_01695, GCA_000376965_01696, GCA_000376965_01697, GCA_000376965_01698, GCA_000376965_01699
Mixed, incl. AAA domain, putative AbiEii toxin, Type IV TA system, and DNA helicase activity: GCA_000376965_00001, GCA_000376965_00168, GCA_000376965_00169, GCA_000376965_00170, GCA_000376965_00171, GCA_000376965_00174, GCA_000376965_00175, GCA_000376965_00726, GCA_000376965_00727, GCA_000376965_01338
Mixed, incl. DNA helicase activity, and DNA repair: GCA_000376965_00001, GCA_000376965_00171, GCA_000376965_00174, GCA_000376965_00175, GCA_000376965_01338
Mixed, incl. PRC-barrel domain, and L-phosphoserine phosphatase activity: GCA_000376965_00471, GCA_000376965_00472, GCA_000376965_00894, GCA_000376965_01443, GCA_000376965_01444
Mixed, incl. Carbohydrate binding, and Carbohydrate transport: GCA_000376965_00006, GCA_000376965_00435, GCA_000376965_00491, GCA_000376965_00599, GCA_000376965_01244, GCA_000376965_01345, GCA_000376965_01346, GCA_000376965_01524, GCA_000376965_01620, GCA_000376965_01621, GCA_000376965_01622
Mixed, incl. Carbohydrate transport, and Amino acid transmembrane transporter activity: GCA_000376965_00006, GCA_000376965_00435, GCA_000376965_00599, GCA_000376965_01244, GCA_000376965_01524
Mixed, incl. Response to virus, and Toxin-antitoxin complex: GCA_000376965_00128, GCA_000376965_00129, GCA_000376965_00130, GCA_000376965_00131, GCA_000376965_00132, GCA_000376965_00133, GCA_000376965_00134, GCA_000376965_00135, GCA_000376965_00136, GCA_000376965_00137, GCA_000376965_00138, GCA_000376965_00261, GCA_000376965_00262, GCA_000376965_00390, GCA_000376965_00391, GCA_000376965_00501, GCA_000376965_00503, GCA_000376965_00504, GCA_000376965_00505, GCA_000376965_00687, GCA_000376965_00688, GCA_000376965_00689, GCA_000376965_00690, GCA_000376965_00691, GCA_000376965_00692, GCA_000376965_00693, GCA_000376965_00787, GCA_000376965_00788, GCA_000376965_01511, GCA_000376965_01512, GCA_000376965_01513, GCA_000376965_01514, GCA_000376965_01515, GCA_000376965_01516, GCA_000376965_01517, GCA_000376965_01518, GCA_000376965_01568, GCA_000376965_01594, GCA_000376965_01595
Response to virus, and Toxin-antitoxin complex: GCA_000376965_00128, GCA_000376965_00129, GCA_000376965_00130, GCA_000376965_00131, GCA_000376965_00132, GCA_000376965_00133, GCA_000376965_00134, GCA_000376965_00135, GCA_000376965_00136, GCA_000376965_00137, GCA_000376965_00138, GCA_000376965_00261, GCA_000376965_00262, GCA_000376965_00390, GCA_000376965_00391, GCA_000376965_00687, GCA_000376965_00688, GCA_000376965_00689, GCA_000376965_00690, GCA_000376965_00691, GCA_000376965_00692, GCA_000376965_00693, GCA_000376965_01511, GCA_000376965_01512, GCA_000376965_01513, GCA_000376965_01514, GCA_000376965_01515, GCA_000376965_01516, GCA_000376965_01517, GCA_000376965_01518, GCA_000376965_01568, GCA_000376965_01594, GCA_000376965_01595
Nitrotoluene degradation: GCA_000376965_01361, GCA_000376965_01362, GCA_000376965_01363, GCA_000376965_01364, GCA_000376965_01365, GCA_000376965_01366
Response to virus, and DNA polymerase activity: GCA_000376965_00128, GCA_000376965_00129, GCA_000376965_00130, GCA_000376965_00131, GCA_000376965_00132, GCA_000376965_00133, GCA_000376965_00134, GCA_000376965_00135, GCA_000376965_00136, GCA_000376965_00687, GCA_000376965_00688, GCA_000376965_00689, GCA_000376965_00690, GCA_000376965_00691, GCA_000376965_00692, GCA_000376965_00693, GCA_000376965_01511, GCA_000376965_01512, GCA_000376965_01513, GCA_000376965_01514, GCA_000376965_01515, GCA_000376965_01516, GCA_000376965_01517, GCA_000376965_01518
Response to virus, and DNA polymerase activity: GCA_000376965_00128, GCA_000376965_00129, GCA_000376965_00130, GCA_000376965_00131, GCA_000376965_00132, GCA_000376965_00133, GCA_000376965_00134, GCA_000376965_00135, GCA_000376965_00136, GCA_000376965_01511, GCA_000376965_01512, GCA_000376965_01513, GCA_000376965_01514, GCA_000376965_01515, GCA_000376965_01516, GCA_000376965_01517, GCA_000376965_01518
Antiviral defense, and CRISPR-associated protein (Cas_Cas5): GCA_000376965_00128, GCA_000376965_00129, GCA_000376965_00130, GCA_000376965_00131, GCA_000376965_00132, GCA_000376965_00133, GCA_000376965_00134
Mixed, incl. CRISPR-associated protein (Cas_Cas5), and DNA polymerase activity: GCA_000376965_01514, GCA_000376965_01515, GCA_000376965_01516, GCA_000376965_01517, GCA_000376965_01518
RAMP superfamily, and Response to virus: GCA_000376965_00687, GCA_000376965_00688, GCA_000376965_00689, GCA_000376965_00690, GCA_000376965_00691
Mixed, incl. ParE toxin of type II toxin-antitoxin system, parDE, and Lipoprotein: GCA_000376965_00261, GCA_000376965_00262, GCA_000376965_00390, GCA_000376965_00391, GCA_000376965_01594, GCA_000376965_01595
Mixed, incl. Large family of predicted nucleotide-binding domains, and Histidine metabolism: GCA_000376965_00501, GCA_000376965_00503, GCA_000376965_00504, GCA_000376965_00505, GCA_000376965_00787, GCA_000376965_00788
Mixed, incl. DNA restriction-modification system, and Nucleotidyltransferase domain: GCA_000376965_00180, GCA_000376965_00181, GCA_000376965_00183, GCA_000376965_00388, GCA_000376965_00389, GCA_000376965_00766, GCA_000376965_00767, GCA_000376965_00768, GCA_000376965_00770, GCA_000376965_00813, GCA_000376965_01148, GCA_000376965_01308, GCA_000376965_01309, GCA_000376965_01310, GCA_000376965_01311, GCA_000376965_01312, GCA_000376965_01313, GCA_000376965_01314, GCA_000376965_01316, GCA_000376965_01475, GCA_000376965_01476, GCA_000376965_01477, GCA_000376965_01478, GCA_000376965_01479, GCA_000376965_01483, GCA_000376965_01623, GCA_000376965_01624, GCA_000376965_01625, GCA_000376965_01626, GCA_000376965_01627, GCA_000376965_01689, GCA_000376965_01690, GCA_000376965_01691, GCA_000376965_01692, GCA_000376965_01693
Mixed, incl. DNA restriction-modification system, and Nucleotidyltransferase domain: GCA_000376965_00180, GCA_000376965_00181, GCA_000376965_00183, GCA_000376965_00388, GCA_000376965_00389, GCA_000376965_00813, GCA_000376965_01148, GCA_000376965_01308, GCA_000376965_01309, GCA_000376965_01310, GCA_000376965_01311, GCA_000376965_01312, GCA_000376965_01313, GCA_000376965_01314, GCA_000376965_01316, GCA_000376965_01475, GCA_000376965_01476, GCA_000376965_01477, GCA_000376965_01478, GCA_000376965_01479, GCA_000376965_01483, GCA_000376965_01623, GCA_000376965_01624, GCA_000376965_01689, GCA_000376965_01690, GCA_000376965_01691, GCA_000376965_01692, GCA_000376965_01693
Mixed, incl. Nucleotidyltransferase domain, and Toxin-antitoxin complex: GCA_000376965_00180, GCA_000376965_00181, GCA_000376965_00183, GCA_000376965_00389, GCA_000376965_00813, GCA_000376965_01310, GCA_000376965_01311, GCA_000376965_01312, GCA_000376965_01313, GCA_000376965_01316, GCA_000376965_01623, GCA_000376965_01624, GCA_000376965_01689, GCA_000376965_01690, GCA_000376965_01691, GCA_000376965_01692, GCA_000376965_01693
Nucleotidyltransferase domain, and Toxin-antitoxin complex: GCA_000376965_00180, GCA_000376965_00181, GCA_000376965_00183, GCA_000376965_00389, GCA_000376965_01310, GCA_000376965_01311, GCA_000376965_01312, GCA_000376965_01313, GCA_000376965_01316, GCA_000376965_01623, GCA_000376965_01624
Nucleotidyltransferase domain, and Toxin-antitoxin complex: GCA_000376965_00389, GCA_000376965_01312, GCA_000376965_01313, GCA_000376965_01316, GCA_000376965_01623, GCA_000376965_01624
Mixed, incl. Adenylate cyclase activity, and GTP cyclohydrolase activity: GCA_000376965_00813, GCA_000376965_01689, GCA_000376965_01690, GCA_000376965_01691, GCA_000376965_01692, GCA_000376965_01693
DNA restriction-modification system, and ATP hydrolysis activity: GCA_000376965_00388, GCA_000376965_01308, GCA_000376965_01309, GCA_000376965_01314, GCA_000376965_01477, GCA_000376965_01478, GCA_000376965_01479
